Organism: Botrimarina hoheduenensis. Proteins placed by automatic annotation (unreviewed entries).

Sub-pathway: L-serine from 3-phospho-D-glycerate
Step 1 of 3: phosphoglycerate dehydrogenase (EC 1.1.1.95); 2-oxoglutarate reductase (EC 1.1.1.399). Genes: serA (Pla111_06670, A0A5C5WFK5)
  (2R)-3-phosphoglycerate + NAD(+) = 3-phosphooxypyruvate + NADH + H(+) [RHEA:12641]
  (R)-2-hydroxyglutarate + NAD(+) = 2-oxoglutarate + NADH + H(+) [RHEA:49612]
Step 2 of 3: phosphoserine transaminase (EC 2.6.1.52). Genes: serC (Pla111_06660, A0A5C5WE54)
  O-phospho-L-serine + 2-oxoglutarate = 3-phosphooxypyruvate + L-glutamate [RHEA:14329]
  4-(phosphooxy)-L-threonine + 2-oxoglutarate = (R)-3-hydroxy-2-oxo-4-phosphooxybutanoate + L-glutamate [RHEA:16573]

Pathway: L-serine biosynthesis (amino-acid biosynthesis) in Botrimarina hoheduenensis.
